Pathway: Glycolysis / Gluconeogenesis - Sphingorhabdus lacus
KEGG pathway slaa00010
Organism: Sphingorhabdus lacus (Prokaryotes > Bacteria > Alphaproteobacteria > Sphingorhabdus)
Genes are placed on KEGG's reference pathway by orthology. The organism may not use every step.
Only part of this genome's gene assignments is listed here.
Class: Metabolism > Carbohydrate metabolism

Glycolysis is the process of converting glucose into pyruvate and generating small amounts of ATP (energy) and NADH (reducing power). It is a central pathway that produces important precursor metabolites: six-carbon compounds of glucose-6P and fructose-6P and three-carbon compounds of glycerone-P, glyceraldehyde-3P, glycerate-3P, phosphoenolpyruvate, and pyruvate. Acetyl-CoA, another important precursor metabolite, is produced by oxidative decarboxylation of pyruvate. When the enzyme genes of this pathway are examined in completely sequenced genomes, the reaction steps of three-carbon compounds from glycerone-P to pyruvate form a conserved core module, which is found in almost all organisms and which sometimes contains operon structures in bacterial genomes. Gluconeogenesis is a synthesis pathway of glucose from noncarbohydrate precursors. It is essentially a reversal of glycolysis with minor variations of alternative paths.

Gluconeogenesis, oxaloacetate => fructose-6P (module M00003, complete in this genome)
1) Oxaloacetate => Phosphoenolpyruvate. ATP + Oxaloacetate <=> ADP + Phosphoenolpyruvate + CO2 (R00341, EC 4.1.1.49). Catalysed by phosphoenolpyruvate carboxykinase (ATP): EUU25_05640.
2) Phosphoenolpyruvate <=> 2-Phospho-D-glycerate. 2-Phospho-D-glycerate <=> Phosphoenolpyruvate + H2O (R00658, EC 4.2.1.11). Catalysed by enolase 1/2/3: EUU25_04935.
3) 2-Phospho-D-glycerate <=> 3-Phospho-D-glycerate (R01518, EC 5.4.2.11). Catalysed by 2,3-bisphosphoglycerate-dependent phosphoglycerate mutase: EUU25_11775.
4) 3-Phospho-D-glycerate <=> 3-Phospho-D-glyceroyl phosphate. ATP + 3-Phospho-D-glycerate <=> ADP + 3-Phospho-D-glyceroyl phosphate (R01512, EC 2.7.2.3). Catalysed by phosphoglycerate kinase: EUU25_04385.
5) 3-Phospho-D-glyceroyl phosphate <=> D-Glyceraldehyde 3-phosphate. D-Glyceraldehyde 3-phosphate + Orthophosphate + NAD+ <=> 3-Phospho-D-glyceroyl phosphate + NADH + H+ (R01061, EC 1.2.1.12). Catalysed by glyceraldehyde 3-phosphate dehydrogenase (phosphorylating): gap (EUU25_04390).
6) D-Glyceraldehyde 3-phosphate <=> Glycerone phosphate (R01015, EC 5.3.1.1). Catalysed by triosephosphate isomerase (TIM): EUU25_04180.
7) Glycerone phosphate + D-Glyceraldehyde 3-phosphate <=> D-Fructose 1,6-bisphosphate. D-Fructose 1,6-bisphosphate <=> Glycerone phosphate + D-Glyceraldehyde 3-phosphate (R01068, EC 4.1.2.13). Catalysed by fructose-bisphosphate aldolase, class I: EUU25_04380.
8) D-Fructose 1,6-bisphosphate => D-Fructose 6-phosphate. D-Fructose 1,6-bisphosphate + H2O <=> D-Fructose 6-phosphate + Orthophosphate (R00762, EC 3.1.3.11). Catalysed by fructose-1,6-bisphosphatase II / sedoheptulose-1,7-bisphosphatase: glpX (EUU25_11970).

Pyruvate oxidation, pyruvate => acetyl-CoA (module M00307, complete in this genome)
1) Pyruvate + Thiamin diphosphate => 2-(alpha-Hydroxyethyl)thiamine diphosphate. Pyruvate + Thiamin diphosphate <=> 2-(alpha-Hydroxyethyl)thiamine diphosphate + CO2 (R00014, EC 1.2.4.1). Catalysed by pyruvate dehydrogenase E1 component subunit alpha: pdhA (EUU25_04925); pyruvate dehydrogenase E1 component subunit beta: EUU25_04920; pyruvate dehydrogenase E1 component: EUU25_02380.
2) 2-(alpha-Hydroxyethyl)thiamine diphosphate + Enzyme N6-(lipoyl)lysine <=> [Dihydrolipoyllysine-residue acetyltransferase] S-acetyldihydrolipoyllysine + Thiamin diphosphate (R03270, EC 1.2.4.1). Catalysed by pyruvate dehydrogenase E1 component subunit alpha: pdhA; pyruvate dehydrogenase E1 component subunit beta: EUU25_04920; pyruvate dehydrogenase E1 component: EUU25_02380.
3) [Dihydrolipoyllysine-residue acetyltransferase] S-acetyldihydrolipoyllysine <=> Acetyl-CoA + Enzyme N6-(dihydrolipoyl)lysine. Acetyl-CoA + Enzyme N6-(dihydrolipoyl)lysine <=> CoA + [Dihydrolipoyllysine-residue acetyltransferase] S-acetyldihydrolipoyllysine (R02569, EC 2.3.1.12). Catalysed by pyruvate dehydrogenase E2 component (dihydrolipoyllysine-residue acetyltransferase): EUU25_03885.
- Alternative to steps 1-3: Pyruvate => Acetyl-CoA. Pyruvate + CoA + NAD+ <=> Acetyl-CoA + CO2 + NADH + H+ (R00209, EC 1.2.1.104). Catalysed by pyruvate dehydrogenase E1 component subunit alpha: pdhA; pyruvate dehydrogenase E1 component subunit beta: EUU25_04920; pyruvate dehydrogenase E1 component: EUU25_02380; dihydrolipoyl dehydrogenase: lpdA (EUU25_03880), lpdA (EUU25_12510); pyruvate dehydrogenase E2 component (dihydrolipoyllysine-residue acetyltransferase): EUU25_03885. Alternatively: 2 Reduced ferredoxin + Acetyl-CoA + CO2 + 2 H+ <=> 2 Oxidized ferredoxin + Pyruvate + CoA (R01196, EC 1.2.7.11). Catalysed by 2-oxoglutarate/2-oxoacid ferredoxin oxidoreductase subunit alpha: EUU25_05570; 2-oxoglutarate/2-oxoacid ferredoxin oxidoreductase subunit beta: EUU25_05565.
4) Enzyme N6-(dihydrolipoyl)lysine <=> Enzyme N6-(lipoyl)lysine. Enzyme N6-(dihydrolipoyl)lysine + NAD+ <=> Enzyme N6-(lipoyl)lysine + NADH + H+ (R07618, EC 1.8.1.4). Catalysed by dihydrolipoyl dehydrogenase: lpdA.

Glycolysis (Embden-Meyerhof pathway), glucose => pyruvate (module M00001, partly present)
1) alpha-D-Glucose => alpha-D-Glucose 6-phosphate. ATP + alpha-D-Glucose <=> ADP + alpha-D-Glucose 6-phosphate (R01786, EC 2.7.1.2). Catalysed by glucokinase: glk (EUU25_02560).
2) alpha-D-Glucose 6-phosphate <=> D-Fructose 6-phosphate (R13199, EC 5.3.1.9). Catalysed by glucose-6-phosphate isomerase: EUU25_04005.
3) D-Fructose 6-phosphate => D-Fructose 1,6-bisphosphate. Reaction R00756 or R05805.
4) D-Fructose 1,6-bisphosphate <=> Glycerone phosphate + D-Glyceraldehyde 3-phosphate. Reaction R01068 (EUU25_04380), as in step 7 of module M00003.
5) Glycerone phosphate <=> D-Glyceraldehyde 3-phosphate. Reaction R01015 (EUU25_04180), as in step 6 of module M00003.
6) D-Glyceraldehyde 3-phosphate <=> 3-Phospho-D-glyceroyl phosphate. Reaction R01061 (gap), as in step 5 of module M00003.
7) 3-Phospho-D-glyceroyl phosphate <=> 3-Phospho-D-glycerate. Reaction R01512 (EUU25_04385), as in step 4 of module M00003.
8) 3-Phospho-D-glycerate <=> 2-Phospho-D-glycerate. Reaction R01518 (EUU25_11775), as in step 3 of module M00003.
9) 2-Phospho-D-glycerate <=> Phosphoenolpyruvate. Reaction R00658 (EUU25_04935), as in step 2 of module M00003.
10) Phosphoenolpyruvate => Pyruvate. ATP + Pyruvate <=> ADP + Phosphoenolpyruvate (R00200, EC 2.7.1.40). Catalysed by pyruvate kinase: pyk (EUU25_10905).

Further reactions
- alpha-D-Glucose <=> beta-D-Glucose (R01602, EC 5.1.3.3). Catalysed by aldose 1-epimerase: EUU25_16400.
- beta-D-Glucose => beta-D-Glucose 6-phosphate. ATP + beta-D-Glucose <=> ADP + beta-D-Glucose 6-phosphate (R01600, EC 2.7.1.2). Catalysed by glucokinase: glk.
- alpha-D-Glucose 6-phosphate <=> beta-D-Glucose 6-phosphate (R02739, EC 5.3.1.9). Catalysed by glucose-6-phosphate isomerase: EUU25_04005.
- alpha-D-Glucose 6-phosphate <=> beta-D-Fructose 6-phosphate (R02740, EC 5.3.1.9). Catalysed by glucose-6-phosphate isomerase: EUU25_04005.
- Pyruvate <=> Phosphoenolpyruvate. ATP + Pyruvate + Orthophosphate <=> AMP + Phosphoenolpyruvate + Diphosphate (R00206, EC 2.7.9.1). Catalysed by pyruvate, orthophosphate dikinase: EUU25_08195.
- Acetate => Acetyl-CoA. ATP + Acetate + CoA <=> AMP + Diphosphate + Acetyl-CoA (R00235, EC 6.2.1.1). Catalysed by acetyl-CoA synthetase: acs (EUU25_02510).
- Acetaldehyde <=> Acetate. Acetaldehyde + NAD+ + H2O <=> Acetate + NADH + H+ (R00710, EC 1.2.1.3). Catalysed by aldehyde dehydrogenase (NAD+): EUU25_02295.
- Ethanol <=> Acetaldehyde. Ethanol + NAD+ <=> Acetaldehyde + NADH + H+ (R00754, EC 1.1.1.1). Catalysed by alcohol dehydrogenase: EUU25_11700; S-(hydroxymethyl)glutathione dehydrogenase / alcohol dehydrogenase: EUU25_02270, EUU25_08625, EUU25_13705.

Modules complete in this genome
- Glycolysis, core module involving three-carbon compounds (M00002)
- Gluconeogenesis, oxaloacetate => fructose-6P (M00003)
- Pyruvate oxidation, pyruvate => acetyl-CoA (M00307)
